D-glycero-D-manno-heptose 7-phosphate biosynthesis in Methylotenera mobilis JLW8

Class: Carbohydrate biosynthesis. Proteins placed by automatic annotation (unreviewed entries).

Sub-pathway: D-glycero-alpha-D-manno-heptose 7-phosphate and D-glycero-beta-D-manno-heptose 7-phosphate from sedoheptulose 7-phosphate
Step 1 of 1: D-sedoheptulose-7-phosphate isomerase (EC 5.3.1.28). Genes: gmhA (Mmol_1717, C6WXH2)
  2 D-sedoheptulose 7-phosphate = D-glycero-alpha-D-manno-heptose 7-phosphate + D-glycero-beta-D-manno-heptose 7-phosphate [RHEA:27489]
